Lipid A biosynthesis in Psychrobacter arcticus 273-4

Genome GCF_000012305.1 (Gammaproteobacteria); 9 of 9 orthologous groups present.

- LpxA, Acyl-[acyl carrier protein]--UDP-N-acetylglucosamine O-acyltransferase (COG1043; EC 2.3.1.129): PSYC_RS07900 (WP_011280791.1, 259 aa)
  a (3R)-hydroxyacyl-[ACP] + UDP-N-acetyl-alpha-D-glucosamine = a UDP-3-O-[(3R)-3-hydroxyacyl]-N-acetyl-alpha-D-glucosamine + holo-[ACP]
- LpxC, UDP-3-O-acyl-N-acetylglucosamine deacetylase (COG0774; EC 3.5.1.108): PSYC_RS09030 (WP_041757762.1, 305 aa)
  a UDP-3-O-[(3R)-3-hydroxyacyl]-N-acetyl-alpha-D-glucosamine + H2O = a UDP-3-O-[(3R)-3-hydroxyacyl]-alpha-D-glucosamine + acetate
- LpxD, UDP-3-O-[3-hydroxymyristoyl] glucosamine N-acyltransferase (COG1044; EC 2.3.1.191): PSYC_RS07910 (WP_041757730.1, 338 aa)
  a UDP-3-O-[(3R)-3-hydroxyacyl]-alpha-D-glucosamine + a (3R)-hydroxyacyl-[ACP] = a UDP-2-N,3-O-bis[(3R)-3-hydroxyacyl]-alpha-D-glucosamine + holo-[ACP] + H(+)
- LpxB, Lipid A disaccharide synthetase (COG0763; EC 2.4.1.182): PSYC_RS04740 (WP_011280188.1, 433 aa)
  a lipid X + a UDP-2-N,3-O-bis[(3R)-3-hydroxyacyl]-alpha-D-glucosamine = a lipid A disaccharide + UDP + H(+)
- LpxK, Tetraacyldisaccharide-1-P 4'-kinase (Lipid A 4'-kinase) (COG1663; EC 2.7.1.130): PSYC_RS06820 (WP_011280587.1, 385 aa)
  a lipid A disaccharide + ATP = a lipid IVA + ADP + H(+)
- KdsA, 3-deoxy-D-manno-octulosonic acid (KDO) 8-phosphate synthase (COG2877; EC 2.5.1.55): PSYC_RS08510 (WP_011280904.1, 291 aa)
  D-arabinose 5-phosphate + phosphoenolpyruvate + H2O = 3-deoxy-alpha-D-manno-2-octulosonate-8-phosphate + phosphate
- KdsB, CMP-2-keto-3-deoxyoctulosonic acid synthetase (COG1212; EC 2.7.7.38): PSYC_RS06815 (WP_011280586.1, 268 aa)
  3-deoxy-alpha-D-manno-oct-2-ulosonate + CTP = CMP-3-deoxy-beta-D-manno-octulosonate + diphosphate
- KdtA, 3-deoxy-D-manno-octulosonic-acid transferase (COG1519; EC 2.4.99.12;EC 2.4.99.13): PSYC_RS08020 (WP_011280814.1, 522 aa)
  a lipid IVA + CMP-3-deoxy-beta-D-manno-octulosonate = an alpha-Kdo-(2->6)-lipid IVA + CMP + H(+); an alpha-Kdo-(2->6)-lipid IVA + CMP-3-deoxy-beta-D-manno-octulosonate = an alpha-Kdo-(2->4)-alpha-Kdo-(2->6)-lipid IVA + CMP + H(+)
- LpxP, Palmitoleoyl-ACP: Kdo2-lipid-IV acyltransferase (COG1560; EC 2.3.1.242): PSYC_RS06265 (WP_011280477.1, 325 aa), PSYC_RS08120 (WP_011280832.1, 363 aa)
  (9Z)-hexadecenoyl-[ACP] + alpha-Kdo-(2->4)-alpha-Kdo-(2->6)-lipid IVA (E. coli) = (9Z)-hexadecenoyl-(Kdo)2-lipid IVA (E. coli) + holo-[ACP]
